Hexose metabolism in Albidovulum inexpectatum

Class: Carbohydrate metabolism. Proteins placed by automatic annotation (unreviewed entries).

Member: aldose 1-epimerase (EC 5.1.3.3). Genes: LV82_01656 (A0A2S5JHH1)
  alpha-D-glucose = beta-D-glucose [RHEA:10264]
